Fatty Acid Metabolism in Muribacter muris Ackerman80 443D
Subsystem of EMBL GEMs Muribacter muris Ackerman80 443D, a genome-scale metabolic model of Muribacter muris Ackerman80 443D. It holds 4 reactions.
The model file names no subsystems; reactions are grouped by the subsystem or pathway that their identifiers have in BiGG, VMH, KEGG or MetaCyc, so a group may be only a fragment of its pathway.

1. FAO10
   ATP + 9 CoA + 7 FAD + 8 H2O + 8 NAD+ + Octadecenoate (n-C18:1) -> 9 Acetyl-CoA + AMP + 7 FADH2 + 8 H+ + 8 NADH + Diphosphate  (cytosol)

2. PLIPA1E160, EC 3.1.1.32
   H2O + Phosphatidylethanolamine (dihexadecanoyl, n-C16:0) -> 2-Acyl-sn-glycero-3-phosphoethanolamine (n-C16:0) + H+ + Hexadecanoate (n-C16:0)  (cytosol)

3. PLIPA1E180, EC 3.1.1.32
   H2O + Phosphatidylethanolamine (dioctadecanoyl, n-C18:0) -> 2-Acyl-sn-glycero-3-phosphoethanolamine (n-C18:0) + H+ + Octadecanoate (n-C18:0)  (cytosol)

4. Fatty acid oxidation (octadecanoate)
   ATP + 9 CoA + 8 FAD + 8 H2O + 8 NAD+ + Octadecanoate (n-C18:0) -> 9 Acetyl-CoA + AMP + 8 FADH2 + 8 H+ + 8 NADH + Diphosphate  (cytosol)